Chorismate biosynthesis in Enterococcus hermanniensis

Class: Metabolic intermediate biosynthesis. Proteins placed by automatic annotation (unreviewed entries).

Sub-pathway: chorismate from D-erythrose 4-phosphate and phosphoenolpyruvate
Step 2 of 7: 3-dehydroquinate synthase (EC 4.2.3.4). Genes: aroB (RV04_GL000878, A0A1L8TQ98)
  7-phospho-2-dehydro-3-deoxy-D-arabino-heptonate = 3-dehydroquinate + phosphate [RHEA:21968]
Step 3 of 7: 3-dehydroquinate dehydratase (EC 4.2.1.10). Genes: aroD (RV04_GL001689, A0A1L8TNX1)
  3-dehydroquinate = 3-dehydroshikimate + H2O [RHEA:21096]
Step 4 of 7: shikimate dehydrogenase (NADP(+)) (EC 1.1.1.25); quinate/shikimate dehydrogenase [NAD(P)(+)] (EC 1.1.1.282); quinate/shikimate dehydrogenase (NAD(+)) (EC 1.1.1.24). Genes: aroE (RV04_GL000880, A0A1L8TQN5)
  shikimate + NADP(+) = 3-dehydroshikimate + NADPH + H(+) [RHEA:17737]
  L-quinate + NAD(+) = 3-dehydroquinate + NADH + H(+) [RHEA:22364]
  shikimate + NAD(+) = 3-dehydroshikimate + NADH + H(+) [RHEA:17741]
Step 5 of 7: shikimate kinase (EC 2.7.1.71). Genes: aroK (RV04_GL000874, A0A1L8TQ59)
  shikimate + ATP = 3-phosphoshikimate + ADP + H(+) [RHEA:13121]
Step 6 of 7: 3-phosphoshikimate 1-carboxyvinyltransferase (EC 2.5.1.19). Genes: aroA (RV04_GL000875, A0A1L8TQ92)
  3-phosphoshikimate + phosphoenolpyruvate = 5-O-(1-carboxyvinyl)-3-phosphoshikimate + phosphate [RHEA:21256]
Step 7 of 7: chorismate synthase (EC 4.2.3.5). Genes: aroC (RV04_GL000877, A0A1L8TQ44)
  5-O-(1-carboxyvinyl)-3-phosphoshikimate = chorismate + phosphate [RHEA:21020]
